Energy Metabolism in Leptospira wolbachii serovar Codice str CDC
Subsystem of EMBL GEMs Leptospira wolbachii serovar Codice str CDC, a genome-scale metabolic model of Leptospira wolbachii serovar Codice str CDC. It holds 6 reactions and 6 genes.
The model file names no subsystems; reactions are grouped by the subsystem or pathway that their identifiers have in BiGG, VMH, KEGG or MetaCyc, so a group may be only a fragment of its pathway.

1. Quinon:iron(III) oxidoreductase
   2 Fe3+ [extracellular space] + Ubiquinol [cytosol] => 2 Fe2+ [extracellular space] + 2 H+ [extracellular space] + Ubiquinone [cytosol]

2. Flavodoxin : nadp reductase
   2 Flavodoxin reduced + H+ + NADH + 2 NADP+ <=> 2 Flavodoxin semi oxidized + NAD+ + 2 NADPH  (cytosol)

3. NADH dehydrogenase
   3 H+ [cytosol] + NADH [cytosol] + Ubiquinone [cytosol] => NAD+ [cytosol] + 2 H+ [extracellular space] + Ubiquinol [cytosol]
   Genes: WP_015682202.1

4. Cytochrome-c oxidase (2 protons translocated) periplasm, EC 1.9.3.1
   4 H+ [cytosol] + 0.5 O2 [cytosol] + 2 Ferrocytochrome C [cytosol] => H2O [cytosol] + 2 H+ [periplasm] + 2 Ferricytochrome c [cytosol]
   Genes: WP_002978359.1 and WP_015679500.1 and WP_015679607.1 and WP_015679688.1

5. Cytochrome b Cytochrome c electron transfer
   Ferrocytochrome c C42H53FeN8O6S2 + Ferricytochrome c <=> Ferricytochrome b + Ferrocytochrome C  (cytosol)
   Genes: WP_015680454.1

6. Cytochrome b Menaquinone oxidoreductase
   Menaquinol 8 [cytosol] + 2 Ferricytochrome b [cytosol] => Menaquinone 8 [cytosol] + 2 H+ [periplasm] + 2 Ferrocytochrome c C42H53FeN8O6S2 [cytosol]